One subsystem of Path2Models BMID000000141889, a genome-scale metabolic model of Leishmania braziliensis MHOM/BR/75/M2904: 2 reactions and 2 genes.
The model assigns no subsystems; reactions are grouped by the KEGG pathway of their KEGG reaction, so a group may be only a fragment of its pathway. Arrows are two-way because the pipeline did not curate directions.

reaction | equation | compartment | EC | gene rule | PMID
CMP-2-aminoethylphosphonate:1,2-diacylglycerol ethanolaminephosphotransferase | H(+) + CMP + Diacylglyceryl-2-aminoethylphosphonate <-> 1,2-diacyl-sn-glycerol + CMP-2-aminoethylphosphonate | intracellular | 2.7.8.1 | LBRM_35_6200 | -
CTP:ethanolamine-phosphate cytidylyltransferase | H(+) + diphosphate(3-) + CMP-2-aminoethylphosphonate <-> (2-aminoethyl)phosphonic acid zwitterion + CTP(3-) | intracellular | 2.7.7.14 | LBRM_32_0980 | -

Genes: LBRM_32_0980, LBRM_35_6200

Subsystem: Phosphonate and phosphinate metabolism